Glycolysis in Marinobacter nanhaiticus D15-8W

Class: Carbohydrate degradation. Proteins placed by automatic annotation (unreviewed entries).

Sub-pathway: D-glyceraldehyde 3-phosphate and glycerone phosphate from D-glucose
Step 2 of 4: glucose-6-phosphate isomerase (EC 5.3.1.9). Genes: pgi (J057_04421, N6VWD1)
  alpha-D-glucose 6-phosphate = beta-D-fructose 6-phosphate [RHEA:11816]
Step 3 of 4: diphosphate--fructose-6-phosphate 1-phosphotransferase (EC 2.7.1.90). Genes: pfp (J057_03840, N6WZ33)
  beta-D-fructose 6-phosphate + diphosphate = beta-D-fructose 1,6-bisphosphate + phosphate + H(+) [RHEA:13613]
Step 4 of 4: fructose-bisphosphate aldolase (EC 4.1.2.13). Genes: J057_16385 (N6WVX1), J057_13676 (N6X5M2)
  beta-D-fructose 1,6-bisphosphate = D-glyceraldehyde 3-phosphate + dihydroxyacetone phosphate [RHEA:14729]

Sub-pathway: D-glyceraldehyde 3-phosphate from glycerone phosphate
Step 1 of 1: triose-phosphate isomerase (EC 5.3.1.1). Genes: tpiA (J057_12316, N6X4Z4)
  D-glyceraldehyde 3-phosphate = dihydroxyacetone phosphate [RHEA:18585]

Sub-pathway: pyruvate from D-glyceraldehyde 3-phosphate
Step 2 of 5: phosphoglycerate kinase (EC 2.7.2.3). Genes: pgk (J057_13671, N6WZ45)
  (2R)-3-phosphoglycerate + ATP = (2R)-3-phospho-glyceroyl phosphate + ADP [RHEA:14801]
Step 3 of 5: phosphoglycerate mutase (2,3-diphosphoglycerate-dependent) (EC 5.4.2.11); phosphoglycerate mutase (2,3-diphosphoglycerate-independent) (EC 5.4.2.12). Genes: gpmI (J057_12676, N6W124)
  (2R)-2-phosphoglycerate = (2R)-3-phosphoglycerate [RHEA:15901]
Step 4 of 5: phosphopyruvate hydratase (EC 4.2.1.11). Genes: eno (J057_23860, N6W2Z6)
  (2R)-2-phosphoglycerate = phosphoenolpyruvate + H2O [RHEA:10164]
Step 5 of 5: pyruvate kinase (EC 2.7.1.40). Genes: pyk (J057_19740, N6WRK0)
  pyruvate + ATP = phosphoenolpyruvate + ADP + H(+) [RHEA:18157]
